Mureine biosynthesis in Geotalea uraniireducens Rf4

Genome GCF_000016745.1 (Thermodesulfobacteriota); 11 of 11 orthologous groups present.

- MurA, UDP-N-acetylglucosamine enolpyruvyl transferase (COG0766; EC 2.5.1.7): GURA_RS20645 (WP_011940840.1, 417 aa)
  phosphoenolpyruvate + UDP-N-acetyl-alpha-D-glucosamine = UDP-N-acetyl-3-O-(1-carboxyvinyl)-alpha-D-glucosamine + phosphate
- MurB, UDP-N-acetylmuramate dehydrogenase (COG0812; 1.3.1.98): GURA_RS20200 (WP_011940753.1, 300 aa)
  UDP-N-acetyl-alpha-D-muramate + NADP(+) = UDP-N-acetyl-3-O-(1-carboxyvinyl)-alpha-D-glucosamine + NADPH + H(+)
- MurC, UDP-N-acetylmuramate-alanine ligase (COG0773; EC 6.3.2.8): GURA_RS20205 (WP_011940754.1, 458 aa)
  UDP-N-acetyl-alpha-D-muramate + L-alanine + ATP = UDP-N-acetyl-alpha-D-muramoyl-L-alanine + ADP + phosphate + H(+)
- MurD, UDP-N-acetylmuramoylalanine-D-glutamate ligase (COG0771; EC 6.3.2.9): GURA_RS20220 (WP_011940757.1, 453 aa)
  UDP-N-acetyl-alpha-D-muramoyl-L-alanine + D-glutamate + ATP = UDP-N-acetyl-alpha-D-muramoyl-L-alanyl-D-glutamate + ADP + phosphate + H(+)
- MurE, UDP-N-acetylmuramyl tripeptide synthase (COG0769; EC 6.3.2.13): GURA_RS20235 (WP_011940760.1, 506 aa)
  UDP-N-acetyl-alpha-D-muramoyl-L-alanyl-D-glutamate + meso-2,6-diaminopimelate + ATP = UDP-N-acetyl-alpha-D-muramoyl-L-alanyl-gamma-D-glutamyl-meso-2,6-diaminopimelate + ADP + phosphate + H(+)
- MurF, UDP-N-acetylmuramyl pentapeptide synthase (COG0770; EC 6.3.2.10): GURA_RS20230 (WP_232278951.1, 476 aa)
  UDP-N-acetyl-alpha-D-muramoyl-L-alanyl-gamma-D-glutamyl-L-lysine + D-alanyl-D-alanine + ATP = UDP-N-acetyl-alpha-D-muramoyl-L-alanyl-gamma-D-glutamyl-L-lysyl-D-alanyl-D-alanine + ADP + phosphate + H(+)
- Rfe, UDP-N-acetylmuramyl pentapeptide phosphotransferase/UDP-N-acetylglucosamine-1-phosphate transferase (COG0472; EC 2.7.8.13): GURA_RS13160 (WP_011939440.1, 542 aa), GURA_RS20225 (WP_011940758.1, 358 aa), GURA_RS22970 (WP_011939885.1, 600 aa)
  UDP-N-acetyl-alpha-D-muramoyl-L-alanyl-gamma-D-glutamyl-L-lysyl-D-alanyl-D-alanine + di-trans,octa-cis-undecaprenyl phosphate = Mur2Ac(oyl-L-Ala-gamma-D-Glu-L-Lys-D-Ala-D-Ala)-di-trans,octa-cis-undecaprenyl diphosphate + UMP
- MurG, UDP-N-acetylglucosamine:LPS N-acetylglucosamine transferase (COG0707; EC 2.4.1.227): GURA_RS20210 (WP_011940755.1, 365 aa)
  Mur2Ac(oyl-L-Ala-gamma-D-Glu-L-Lys-D-Ala-D-Ala)-di-trans,octa-cis-undecaprenyl diphosphate + UDP-N-acetyl-alpha-D-glucosamine = beta-D-GlcNAc-(1->4)-Mur2Ac(oyl-L-Ala-gamma-D-Glu-L-Lys-D-Ala-D-Ala)-di-trans,octa-cis-undecaprenyl diphosphate + UDP + H(+)
- MurI, Glutamate racemase (COG0796; EC 5.1.1.3): GURA_RS02495 (WP_041245230.1, 279 aa)
  L-glutamate = D-glutamate
- DdlA, D-alanine-D-alanine ligase (COG1181; EC 6.3.2.4): GURA_RS24825 (WP_011940752.1, 310 aa)
  2 D-alanine + ATP = D-alanyl-D-alanine + ADP + phosphate + H(+)
- Alr, Alanine racemase (COG0787; EC 5.1.1.1): GURA_RS19600 (WP_041246170.1, 376 aa)
  L-alanine = D-alanine
